Amino acid metabolism > biosynthesis > aspartate family > aspartate-derived amino acids > methionine > S-methylmethionine cycle > homocysteine S-methyltransferase
Zoysia japonica ssp. nagirizaki, MapMan bin assignment (PLAZA 5.0)

Identifier: 4.1.2.2.6.3.1
Parent bin: Amino acid metabolism > biosynthesis > aspartate family > aspartate-derived amino acids > methionine > S-methylmethionine cycle

Genes assigned to this bin (3):
- Zjn_sc00105.1.g01520.1.am.mkhc
- Zjn_sc00002.1.g09970.1.sm.mkhc
- Zjn_sc00009.1.g10390.1.am.mk
